cAMP signaling pathway - Pongo abelii (Sumatran orangutan)
KEGG pathway pon04024
Organism: Pongo abelii (Sumatran orangutan) (Eukaryotes > Animals > Mammals > Primates)
Projected from a reference pathway through KEGG orthologs, so not all of it need apply to this organism.
Class: Environmental Information Processing > Signal transduction

cAMP is one of the most common and universal second messengers, and its formation is promoted by adenylyl cyclase (AC) activation after ligation of G protein-coupled receptors (GPCRs) by ligands including hormones, neurotransmitters, and other signaling molecules. cAMP regulates pivotal physiologic processes including metabolism, secretion, calcium homeostasis, muscle contraction, cell fate, and gene transcription. cAMP acts directly on three main targets: protein kinase A (PKA), the exchange protein activated by cAMP (Epac), and cyclic nucleotide-gated ion channels (CNGCs). PKA modulates, via phosphorylation, a number of cellular substrates, including transcription factors, ion channels, transporters, exchangers, intracellular Ca2+ -handling proteins, and the contractile machinery. Epac proteins function as guanine nucleotide exchange factors (GEFs) for both Rap1 and Rap2. Various effector proteins, including adaptor proteins implicated in modulation of the actin cytoskeleton, regulators of G proteins of the Rho family, and phospholipases, relay signaling downstream from Rap.

[Interactions and regulation (reference wiring, genes placed by orthology)]
  Prostaglandin I2 activates ADRB1 group (ADRB1, ADRB2, DRD1, DRD5, ADORA2A, HTR4, HTR6, PTGER2, ADCYAP1R1, VIPR2, CRHR1, CRHR2, LHCGR, MC2R, GLP1R, GPR119, FSHR, GIPR, NPR1, 129049795 [TSHR]).
  ADRB1 group activates GNAS/129047212 [GNAS].
  GNAS/129047212 [GNAS] activates ADCY1 group (ADCY1, ADCY2, ADCY3, ADCY4, ADCY5, ADCY6, ADCY7, ADCY8, ADCY9).
  ADCY1 group activates 3',5'-Cyclic AMP.
  3',5'-Cyclic AMP activates HCN2/HCN4, CNGA1 group (CNGA1, CNGA2, CNGA3, CNGA4, CNGB1, CNGB3), RAPGEF3/RAPGEF4, PRKACB/PRKACG/PRKACA and POPDC1/POPDC2/POPDC3.
  RAPGEF3/RAPGEF4 activates RRAS/RRAS2/100439470 [RRAS2], MAPK10/MAPK8/MAPK9 and RAP1A/RAP1B.
  RRAS/RRAS2/100439470 [RRAS2] activates PLD1/PLD2 and PLCE1.
  PLCE1 activates Diacylglycerol and D-myo-Inositol 1,4,5-trisphosphate.
  PLD1/PLD2 activates Phosphatidate.
  RAP1A/RAP1B activates PLCE1, TIAM1, VAV2/VAV3/VAV1, ARAP3, AFDN, PIK3CB group (PIK3CB, PIK3CA, PIK3CD, PIK3R1, PIK3R3, PIK3R2), BRAF and RAF1.
  VAV2/VAV3/VAV1 activates RAC1/RAC2/RAC3.
  RAC1/RAC2/RAC3 activates PAK1.
  TIAM1 activates RAC1/RAC2/RAC3.
  ARAP3 inhibits RHOA.
  BRAF activates MAP2K1/MAP2K2 by phosphorylation.
  MAP2K1/MAP2K2 activates MAPK1/MAPK3 by phosphorylation.
  MAPK1/MAPK3 activates CREB1 group (CREB1, CREB3L2, CREB3L1, CREB3L4, CREB3, CREB3L3, CREB5) by phosphorylation.
  CREB1 group induces expression of BDNF, FOS and JUN.
  RAF1 activates MAP2K1/MAP2K2 by phosphorylation.
  PIK3CB group indirectly activates AKT1/AKT3/AKT2.
  PRKACB/PRKACG/PRKACA activates SOX9 and 100432306 [ORAI1].
  PRKACB/PRKACG/PRKACA inhibits BAD, RHOA, NFATC1, GLI3 and RAF1 by phosphorylation.
  PRKACB/PRKACG/PRKACA activates PPP1R1B, the complex of CREBBP/EP300 + CREB1 group, the complex of NFKB1/RELA + NFKBIA, PPARA, PLN, RYR2, GRIN1 group (GRIN1, GRIN2A, GRIN2B, GRIN2C, GRIN2D, GRIN3A, GRIN3B), GRIA1 group (GRIA1, GRIA2, GRIA3, GRIA4), CFTR, FXYD1, SLC9A1, ATP2B1 group (ATP2B1, ATP2B3, ATP2B4, ATP2B2), CACNA1C group (CACNA1C, CACNA1D, CACNA1F, CACNA1S), PDE3A group (PDE3A, PDE3B, PDE4C, PDE4A, PDE4D, PDE4B, PDE10A), LIPE and TNNI3 by phosphorylation.
  PPP1R1B inhibits PPP1CB/PPP1CC/PPP1CA.
  PPP1CB/PPP1CC/PPP1CA inhibits CREB1 group.
  GLI3 induces expression of GLI1, PTCH1 and HHIP.
  NFATC1 induces expression of F2R.
  PPARA induces expression of ACOX1/ACOX3.
  SOX9 induces expression of AMH.
  RHOA activates ROCK1/ROCK2.
  ROCK1/ROCK2 inhibits PPP1R12A by phosphorylation.
  PPP1R12A inhibits MYL9 by dephosphorylation.
  FXYD1 binds ATP1A2 group (ATP1A2, ATP1A1, ATP1A3, ATP1A4, ATP1B1, ATP1B2, ATP1B4, ATP1B3, FXYD2).
  POPDC1/POPDC2/POPDC3 binds KCNK2.
  Oleoylethanolamide activates ADRB1 group.
  L-Adrenaline activates ADRB1 group and ADRB2 group (ADRB2, HTR1B, HTR1A, HTR1F, HTR1E, HTR1D, CHRM1, CHRM2, DRD2, GABBR1, GABBR2, ADORA1, EDNRA, NPY1R, SSTR1, SSTR2, SSTR5, HCAR1, FFAR2, SUCNR1, PTGER3, OXTR, GHSR, 100441853 [HCAR2_3], 112135785 [HCAR2_3]).
  ADRB2 group activates GNAI1/GNAI3/GNAI2.
  GNAI1/GNAI3/GNAI2 inhibits ADCY1 group.
  VIP activates ADRB1 group.
  GCG activates ADRB1 group.
  GPHA2/GPHB5 activates ADRB1 group.
  L-Noradrenaline activates ADRB1 group and ADRB2 group.
  CGA/TSHB activates ADRB1 group.
  GIP activates ADRB1 group.
  NPPA activates ADRB1 group.
  CRH activates ADRB1 group.
  CGA/FSHB activates ADRB1 group.
  ADCYAP1 activates ADRB1 group.
  POMC activates ADRB1 group.
  CGA/LHB activates ADRB1 group.
  Serotonin activates ADRB1 group and ADRB2 group.
  HCO3- activates ADCY10.
  ADCY10 activates 3',5'-Cyclic AMP.
  Calcium cation activates ADCY10.
  Dopamine activates ADRB1 group and ADRB2 group.
  3-Hydroxyoctanoate activates ADRB2 group.
  4-Aminobutanoate activates ADRB2 group.
  EDN1/EDN2/EDN3 activates ADRB2 group.
  (S)-Lactate activates ADRB2 group.
  SST activates ADRB2 group.
  Adenosine activates ADRB1 group and ADRB2 group.
  Acetylcholine activates ADRB2 group.
  (R)-3-Hydroxybutanoate activates ADRB2 group.
  Succinate activates ADRB2 group.
  Prostaglandin E2 activates ADRB1 group and ADRB2 group.
  NPY activates ADRB2 group.
  GHRL activates ADRB2 group.
  OXT activates ADRB2 group.
  Calcium cation activates CALM1 group (CALM1, CALM3, CALM2, CALML5, CALML3, CALML6, CALML4, 100455662 [CALM], 103892390 [CALM]).
  CALM1 group activates ADCY1 group.
  CAMK2A group (CAMK2A, CAMK2B, CAMK2D, CAMK2G, CAMK4) inhibits ADCY1 group.
  CAMK2A group inhibits PDE3A group by phosphorylation.
  NFKB1/RELA induces expression of AMH.

[Genes]
  CREB3L2 (100127093): cyclic AMP-responsive element-binding protein 3-like protein 2 [K09048]
  CFTR (100137035): cystic fibrosis transmembrane conductance regulator [K05031; EC 5.6.1.6]
  MAPK1 (100169740): mitogen-activated protein kinase 1 [K04371; EC 2.7.11.24]
  ADORA1 (100171559): adenosine receptor A1 [K04265]
  RHOA (100171605): transforming protein RhoA [K04513]
  VAV2 (100171723): guanine nucleotide exchange factor VAV2 [K05730]
  RAP1B (100171907): ras-related protein Rap-1b [K07836]
  ATP1A2 (100172203): sodium/potassium-transporting ATPase subunit alpha-2 [K01539; EC 7.2.2.13]
  CAMK2A (100172212): calcium/calmodulin-dependent protein kinase type II subunit alpha [K04515; EC 2.7.11.17]
  ACOX1 (100172283): peroxisomal acyl-coenzyme A oxidase 1 [K00232; EC 1.3.3.6]
  MYL9 (100172462): myosin regulatory light polypeptide 9 [K12755]
  ACOX3 (100172575): peroxisomal acyl-coenzyme A oxidase 3 [K00232; EC 1.3.3.6]
  PPP1R12A (100172617): protein phosphatase 1 regulatory subunit 12A isoform X1 [K06270]
  GNAI1 (100172679): guanine nucleotide-binding protein G(i) subunit alpha-1 [K04630]
  CALM1 (100172680): calmodulin-1 [K02183]
  ATP2B1 (100172812): plasma membrane calcium-transporting ATPase 1 isoform X1 [K05850; EC 7.2.2.10]
  CALM3 (100172890): calmodulin [K02183]
  GABBR1 (100172928): gamma-aminobutyric acid type B receptor subunit 1 [K04615]
  CHRM1 (100172935): muscarinic acetylcholine receptor M1 [K04129]
  ATP1B1 (100173011): sodium/potassium-transporting ATPase subunit beta-1 [K01540]
  RYR2 (100173051): ryanodine receptor 2 [K04962]
  TNNI3 (100173211): troponin I, cardiac muscle [K12044]
  CALM2 (100173214): calmodulin-2 [K02183]
  PPP1CB (100173410): serine/threonine-protein phosphatase PP1-beta catalytic subunit [K06269; EC 3.1.3.16]
  PIK3R1 (100173589): phosphatidylinositol 3-kinase regulatory subunit alpha [K02649]
  RAF1 (100173732): RAF proto-oncogene serine/threonine-protein kinase [K04366; EC 2.7.11.1]
  GRIA4 (100173919): glutamate receptor 4 precursor [K05200]
  RAPGEF3 (100174087): rap guanine nucleotide exchange factor 3 [K08014]
  PIK3R3 (100174298): phosphatidylinositol 3-kinase regulatory subunit gamma [K02649]
  ATP1A1 (100174388): sodium/potassium-transporting ATPase subunit alpha-1 [K01539; EC 7.2.2.13]
  MAPK10 (100174482): mitogen-activated protein kinase 10 [K04440; EC 2.7.11.24]
  PRKACB (100174748): cAMP-dependent protein kinase catalytic subunit beta isoform 2 [K04345; EC 2.7.11.11]
  RAPGEF4 (100189911): rap guanine nucleotide exchange factor 4 [K04351]
  CREB1 (100294619): cyclic AMP-responsive element-binding protein 1 [K05870]
  ADCY3 (100431221): adenylate cyclase type 3 isoform X1 [K08043; EC 4.6.1.1]
  RAC2 (100431483): ras-related C3 botulinum toxin substrate 2 [K07860]
  TIAM1 (100431618): rho guanine nucleotide exchange factor TIAM1 isoform X1 [K05731]
  CACNA1F (100431752): voltage-dependent L-type calcium channel subunit alpha-1F [K04853]
  MAPK3 (100431824): mitogen-activated protein kinase 3 [K04371; EC 2.7.11.24]
  PRKACG (100431906): cAMP-dependent protein kinase catalytic subunit gamma [K04345; EC 2.7.11.11]
  CRHR1 (100432200): corticotropin-releasing factor receptor 1 isoform X5 [K04578]
  FFAR2 (100432215): free fatty acid receptor 2 [K04328]
  CREB3L1 (100432292): cyclic AMP-responsive element-binding protein 3-like protein 1 isoform X1 [K09048]
  100432306: calcium release-activated calcium channel protein 1 [K16056]
  GIPR (100432362): gastric inhibitory polypeptide receptor isoform X1 [K04580]
  PTCH1 (100432417): protein patched homolog 1 isoform X2 [K06225]
  ROCK1 (100432582): rho-associated protein kinase 1 isoform X1 [K04514; EC 2.7.11.39]
  PIK3CB (100432846): phosphatidylinositol 4,5-bisphosphate 3-kinase catalytic subunit beta isoform isoform X1 [K00922; EC 2.7.1.153]
  GRIN3A (100433305): glutamate receptor ionotropic, NMDA 3A [K05213]
  CAMK2B (100433531): calcium/calmodulin-dependent protein kinase type II subunit beta isoform X8 [K04515; EC 2.7.11.17]
  RAP1A (100433839): ras-related protein Rap-1A isoform X2 [K04353]
  CACNA1S (100433948): voltage-dependent L-type calcium channel subunit alpha-1S [K04857]
  HHIP (100434376): hedgehog-interacting protein [K06231]
  HTR1B (100434655): 5-hydroxytryptamine receptor 1B [K04153]
  ATP1B2 (100434842): sodium/potassium-transporting ATPase subunit beta-2 [K01540]
  GLP1R (100435135): glucagon-like peptide 1 receptor [K04581]
  GRIN1 (100435177): glutamate receptor ionotropic, NMDA 1 isoform X6 [K05208]
  KCNK2 (100435329): potassium channel subfamily K member 2 isoform X1 [K04913]
  RRAS2 (100435791): ras-related protein R-Ras2 isoform X1 [K07830]
  CREB3L4 (100436186): cyclic AMP-responsive element-binding protein 3-like protein 4 isoform X1 [K09048]
  NFATC1 (100436209): nuclear factor of activated T-cells, cytoplasmic 1 isoform X1 [K04446]
  CALML5 (100436432): calmodulin-like protein 5 [K02183]
  HTR1A (100436502): 5-hydroxytryptamine receptor 1A [K04153]
  ADCY7 (100436577): adenylate cyclase type 7 [K08047; EC 4.6.1.1]
  SSTR1 (100436697): somatostatin receptor type 1 [K04217]
  GRIN2C (100436723): glutamate receptor ionotropic, NMDA 2C [K05211]
  MC2R (100436726): adrenocorticotropic hormone receptor [K04200]
  CAMK2D (100436747): calcium/calmodulin-dependent protein kinase type II subunit delta isoform X8 [K04515; EC 2.7.11.17]
  CALML3 (100436811): calmodulin-like protein 3 [K02183]
  GIP (100437035): gastric inhibitory polypeptide [K05258]
  PRKACA (100437102): cAMP-dependent protein kinase catalytic subunit alpha isoform X1 [K04345; EC 2.7.11.11]
  MAPK8 (100437424): mitogen-activated protein kinase 8 isoform X1 [K04440; EC 2.7.11.24]
  GCG (100437465): pro-glucagon [K05259]
  HTR1F (100437615): 5-hydroxytryptamine receptor 1F [K04153]
  PIK3R2 (100437617): phosphatidylinositol 3-kinase regulatory subunit beta [K02649]
  ARAP3 (100437871): arf-GAP with Rho-GAP domain, ANK repeat and PH domain-containing protein 3 isoform X1 [K12490]
  ADCY6 (100438178): adenylate cyclase type 6 isoform X2 [K08046; EC 4.6.1.1]
  GLI1 (100438531): zinc finger protein GLI1 [K16797]
  GRIN2A (100438553): glutamate receptor ionotropic, NMDA 2A isoform X1 [K05209]
  ATP2B3 (100438617): plasma membrane calcium-transporting ATPase 3 isoform X3 [K05850; EC 7.2.2.10]
  GLI3 (100438626): transcriptional activator GLI3 isoform X1 [K06230]
  OXTR (100438701): oxytocin receptor isoform X1 [K04229]
  PDE4C (100438704): 3',5'-cyclic-AMP phosphodiesterase 4C isoform X1 [K13293; EC 3.1.4.53]
  CREB3 (100438869): cyclic AMP-responsive element-binding protein 3 [K09048]
  GRIN2D (100438953): glutamate receptor ionotropic, NMDA 2D [K05212]
  GRIA2 (100438964): glutamate receptor 2 isoform X3 [K05198]
  POPDC1 (100439098): blood vessel epicardial substance [K21108]
  EDNRA (100439448): endothelin-1 receptor [K04197]
  POPDC3 (100439466): popeye domain-containing protein 3 [K26207]
  100439470: Ras-related protein R-Ras2 [K07830]
  CREB5 (100439720): cyclic AMP-responsive element-binding protein 5 isoform X3 [K09047]
  PLD1 (100439813): phospholipase D1 isoform X1 [K01115; EC 3.1.4.4]
  POPDC2 (100440050): popeye domain-containing protein 2 isoform X2 [K26206]
  ATP1A3 (100440055): sodium/potassium-transporting ATPase subunit alpha-3 isoform X1 [K01539; EC 7.2.2.13]
  GPHA2 (100440364): glycoprotein hormone alpha-2 isoform X2 [K25483]
  ATP1B4 (100440451): protein ATP1B4 isoform X1 [K01540]
  PDE4A (100440902): cAMP-specific 3',5'-cyclic phosphodiesterase 4A [K13293; EC 3.1.4.53]
  SST (100440911): somatostatin [K05237]
  RRAS (100440912): ras-related protein R-Ras isoform X2 [K07829]
  PTGER2 (100440992): prostaglandin E2 receptor EP2 subtype [K04259]
  GHSR (100441154): growth hormone secretagogue receptor type 1 [K04284]
  VIPR2 (100441564): vasoactive intestinal polypeptide receptor 2 isoform X2 [K04590]
  ADRB1 (100441708): beta-1 adrenergic receptor [K04141]
  CREB3L3 (100441756): cyclic AMP-responsive element-binding protein 3-like protein 3 isoform X1 [K09048]
  100441853: hydroxycarboxylic acid receptor 2/3 [K08402]
  ABCC4 (100441959): ATP-binding cassette sub-family C member 4 isoform X1 [K05673]
  CACNA1C (100442085): voltage-dependent L-type calcium channel subunit alpha-1C isoform X5 [K04850]
  AKT1 (100442100): RAC-alpha serine/threonine-protein kinase isoform X2 [K04456; EC 2.7.11.1]
  HCAR1 (100442224): LOW QUALITY PROTEIN: hydroxycarboxylic acid receptor 1 [K08401]
  BRAF (100442288): serine/threonine-protein kinase B-raf isoform X6 [K04365; EC 2.7.11.1]
  NPR1 (100442459): atrial natriuretic peptide receptor 1 isoform X1 [K12323; EC 4.6.1.2]
  VAV3 (100442703): guanine nucleotide exchange factor VAV3 isoform X3 [K05730]
  DRD2 (100442948): D(2) dopamine receptor [K04145]
  VIP (100443269): VIP peptides isoform X2 [K05264]
  RAC1 (100443271): ras-related C3 botulinum toxin substrate 1 isoform X2 [K04392]
  CRHR2 (100443520): corticotropin-releasing factor receptor 2 isoform X2 [K04579]
  TSHB (100443696): thyrotropin subunit beta [K05251]
  PLCE1 (100444145): 1-phosphatidylinositol 4,5-bisphosphate phosphodiesterase epsilon-1 isoform X3 [K05860; EC 3.1.4.11]
  FSHB (100444274): follitropin subunit beta [K05250]
  DRD5 (100444332): D(1B) dopamine receptor [K05840]
  CALML6 (100444426): calmodulin-like protein 6 isoform X1 [K02183]
  NPY (100444476): pro-neuropeptide Y [K05232]
  CRH (100444741): corticoliberin [K05256]
  CNGB3 (100444851): cyclic nucleotide-gated cation channel beta-3 [K04953]
  ADORA2A (100445301): adenosine receptor A2a [K04266]
  ADCY2 (100445431): adenylate cyclase type 2 isoform X2 [K08042; EC 4.6.1.1]
  CREBBP (100445634): CREB-binding protein isoform X2 [K04498; EC 2.3.1.48]
  LIPE (100445800): hormone-sensitive lipase isoform X2 [K07188; EC 3.1.1.79]
  EDN3 (100445940): endothelin-3 isoform X1 [K05227]
  ADCYAP1R1 (100445961): pituitary adenylate cyclase-activating polypeptide type I receptor isoform X1 [K04587]
  ATP2B4 (100446010): plasma membrane calcium-transporting ATPase 4 isoform X1 [K05850; EC 7.2.2.10]
  MAP2K1 (100446021): dual specificity mitogen-activated protein kinase kinase 1 [K04368; EC 2.7.12.2]
  GRIA3 (100446082): glutamate receptor 3 isoform X6 [K05199]
  PDE10A (100446219): cAMP and cAMP-inhibited cGMP 3',5'-cyclic phosphodiesterase 10A isoform X1 [K18438; EC 3.1.4.17, 3.1.4.35]
  NPY1R (100446316): neuropeptide Y receptor type 1 [K04204]
  ATP2A3 (100446409): sarcoplasmic/endoplasmic reticulum calcium ATPase 3 isoform X3 [K05853; EC 7.2.2.10]
  PDE3A (100446745): cGMP-inhibited 3',5'-cyclic phosphodiesterase 3A [K19021; EC 3.1.4.17]
  VAV1 (100447155): proto-oncogene vav [K05730]
  DRD1 (100447185): D(1A) dopamine receptor [K04144]
  BDNF (100447350): brain-derived neurotrophic factor isoform X1 [K04355]
  PTGER3 (100447375): prostaglandin E2 receptor EP3 subtype isoform X3 [K04260]
  ATP1B3 (100447776): sodium/potassium-transporting ATPase subunit beta-3 isoform X1 [K01540]
  OXT (100447784): oxytocin-neurophysin 1 [K05243]
  F2R (100447792): proteinase-activated receptor 1 isoform X2 [K03914]
  CNGA4 (100447977): cyclic nucleotide-gated cation channel alpha-4 isoform X1 [K04951]
  AMH (100448030): muellerian-inhibiting factor [K04665]
  AKT3 (100448114): RAC-gamma serine/threonine-protein kinase isoform X1 [K04456; EC 2.7.11.1]
  GRIA1 (100448293): glutamate receptor 1 isoform X1 [K05197]
  CNGB1 (100448495): cyclic nucleotide-gated cation channel beta-1 isoform X2 [K04952]
  GABBR2 (100448699): gamma-aminobutyric acid type B receptor subunit 2 isoform X1 [K04615]
  CNGA2 (100449041): cyclic nucleotide-gated olfactory channel [K04949]
  HCN4 (100449215): potassium/sodium hyperpolarization-activated cyclic nucleotide-gated channel 4 [K04957]
  PAK1 (100449316): serine/threonine-protein kinase PAK 1 [K04409; EC 2.7.11.1]
  HCN2 (100449474): potassium/sodium hyperpolarization-activated cyclic nucleotide-gated channel 2 isoform X1 [K04955]
  ADCY1 (100449504): adenylate cyclase type 1 [K08041; EC 4.6.1.1]
  SLC9A1 (100450045): sodium/hydrogen exchanger 1 isoform X2 [K05742]
  CHRM2 (100450243): muscarinic acetylcholine receptor M2 [K04130]
  JUN (100450292): transcription factor Jun [K04448]
  HTR6 (100450294): 5-hydroxytryptamine receptor 6 [K04162]
  SSTR5 (100450419): somatostatin receptor type 5 [K04221]
  ATP2B2 (100450436): plasma membrane calcium-transporting ATPase 2 isoform X1 [K05850; EC 7.2.2.10]
  NPPA (100450656): natriuretic peptides A [K12334]
  MAP2K2 (100450988): dual specificity mitogen-activated protein kinase kinase 2 isoform X1 [K04369; EC 2.7.12.2]
  ATP1A4 (100451523): sodium/potassium-transporting ATPase subunit alpha-4 isoform X1 [K01539; EC 7.2.2.13]
  CALML4 (100451658): calmodulin-like protein 4 isoform X1 [K02183]
  PPP1R1B (100451793): protein phosphatase 1 regulatory subunit 1B [K15494]
  SUCNR1 (100452183): succinate receptor 1 [K10042]
  SOX9 (100452528): transcription factor SOX-9 [K18435]
  GHRL (100452667): appetite-regulating hormone [K05254]
  ATP2A1 (100453755): sarcoplasmic/endoplasmic reticulum calcium ATPase 1 isoform X2 [K05853; EC 7.2.2.10]
  PIK3CA (100453779): phosphatidylinositol 4,5-bisphosphate 3-kinase catalytic subunit alpha isoform [K00922; EC 2.7.1.153]
  CACNA1D (100453904): voltage-dependent L-type calcium channel subunit alpha-1D isoform X5 [K04851]
  CNGA3 (100454008): cyclic nucleotide-gated cation channel alpha-3 [K04950]
  BAD (100454097): bcl2-associated agonist of cell death isoform X2 [K02158]
  ADCY5 (100454138): adenylate cyclase type 5 isoform X1 [K08045; EC 4.6.1.1]
  PPARA (100454169): peroxisome proliferator-activated receptor alpha [K07294]
  AKT2 (100454279): RAC-beta serine/threonine-protein kinase isoform X3 [K04456; EC 2.7.11.1]
  LHB (100454280): lutropin subunit beta isoform X1 [K08521]
  HTR4 (100454414): 5-hydroxytryptamine receptor 4 isoform X2 [K04160]
  CNGA1 (100455135): cGMP-gated cation channel alpha-1 [K04948]
  GPHB5 (100455201): glycoprotein hormone beta-5 isoform X1 [K25484]
  EP300 (100455260): histone acetyltransferase p300 isoform X4 [K04498; EC 2.3.1.48]
  SSTR2 (100455484): somatostatin receptor type 2 [K04218]
  ADRB2 (100455509): beta-2 adrenergic receptor [K04142]
  100455662: calmodulin-alpha-like [K02183]
  FSHR (100455725): follicle-stimulating hormone receptor [K04247]
  RELA (100456049): transcription factor p65 isoform X1 [K04735]
  GNAI3 (100456074): guanine nucleotide-binding protein G(i) subunit alpha-3 [K04630]
  FXYD1 (100456679): phospholemman [K13360]
  PLD2 (100457163): phospholipase D2 isoform X1 [K01115; EC 3.1.4.4]
  LHCGR (100457164): lutropin-choriogonadotropic hormone receptor [K04248]
  EDN1 (100457204): endothelin-1 [K16366]
  ADCYAP1 (100457665): pituitary adenylate cyclase-activating polypeptide isoform X2 [K05262]
  GNAI2 (100458137): guanine nucleotide-binding protein G(i) subunit alpha-2 isoform X1 [K04630]
  PPP1CC (100458223): serine/threonine-protein phosphatase PP1-gamma catalytic subunit [K06269; EC 3.1.3.16]
  PDE4D (100458401): 3',5'-cyclic-AMP phosphodiesterase 4D isoform X3 [K13293; EC 3.1.4.53]
  GRIN2B (100458706): glutamate receptor ionotropic, NMDA 2B isoform X1 [K05210]
  GRIN3B (100458986): glutamate receptor ionotropic, NMDA 3B isoform X2 [K05214]
  MAPK9 (100459133): mitogen-activated protein kinase 9 isoform X1 [K04440; EC 2.7.11.24]
  NFKBIA (100459445): NF-kappa-B inhibitor alpha [K04734]
  ATP2A2 (100459692): sarcoplasmic/endoplasmic reticulum calcium ATPase 2 [K05853; EC 7.2.2.10]
  ADCY10 (100459701): adenylate cyclase type 10 [K11265; EC 4.6.1.1]
  PPP1CA (100459799): serine/threonine-protein phosphatase PP1-alpha catalytic subunit [K06269; EC 3.1.3.16]
  AFDN (100460020): afadin isoform X22 [K05702]
  POMC (100460464): pro-opiomelanocortin [K05228]
  PDE3B (100460789): cGMP-inhibited 3',5'-cyclic phosphodiesterase 3B isoform X1 [K13296; EC 3.1.4.17]
  ADCY4 (100460806): adenylate cyclase type 4 [K08044; EC 4.6.1.1]
  HTR1E (100461112): 5-hydroxytryptamine receptor 1E [K04153]
  HTR1D (100461304): 5-hydroxytryptamine receptor 1D [K04153]
  ADCY8 (100461383): adenylate cyclase type 8 isoform X1 [K08048; EC 4.6.1.1]
  PDE4B (100461556): 3',5'-cyclic-AMP phosphodiesterase 4B isoform X1 [K13293; EC 3.1.4.53]
  EDN2 (100461559): endothelin-2 [K16367]
  NFKB1 (100461595): nuclear factor NF-kappa-B p105 subunit isoform X3 [K02580]
  CAMK4 (100461605): calcium/calmodulin-dependent protein kinase type IV isoform X1 [K05869; EC 2.7.11.17]
  GPR119 (100461614): glucose-dependent insulinotropic receptor [K08424]
  ROCK2 (100461801): rho-associated protein kinase 2 [K04514, K17388; EC 2.7.11.39, 2.7.11.39]
  CGA (100462106): glycoprotein hormones alpha chain isoform X2 [K08522]
  FOS (100462290): protein c-Fos [K04379]
  CAMK2G (100462386): calcium/calmodulin-dependent protein kinase type II subunit gamma isoform X2 [K04515; EC 2.7.11.17]
  GNAS (103888841): guanine nucleotide-binding protein G(s) subunit alpha isoform X1 [K04632]
  PIK3CD (103889133): phosphatidylinositol 4,5-bisphosphate 3-kinase catalytic subunit delta isoform isoform X1 [K00922; EC 2.7.1.153]
  ADCY9 (103889530): adenylate cyclase type 9 isoform X1 [K08049; EC 4.6.1.1]
  103892390: calmodulin-like [K02183]
  RAC3 (112129584): ras-related C3 botulinum toxin substrate 3 isoform X1 [K07861]
  PLN (112133783): cardiac phospholamban [K05852]
  112135785: hydroxycarboxylic acid receptor 2/3 [K08402]
  129047212: guanine nucleotide-binding protein G(s) subunit alpha [K04632]
  FXYD2 (129047407): LOW QUALITY PROTEIN: sodium/potassium-transporting ATPase subunit gamma [K01538]
  129049795: thyrotropin receptor [K04249]

[Compounds on the reference map, across all species]
AMP; Succinate; Calcium cation; H+; Diacylglycerol; (S)-Lactate; Adenosine; Potassium cation; HCO3-; 4-Aminobutanoate; Phosphatidate; L-Noradrenaline; 3',5'-Cyclic AMP; Prostaglandin E2; Cl-; Serotonin; L-Adrenaline; (R)-3-Hydroxybutanoate; D-myo-Inositol 1,4,5-trisphosphate; Prostaglandin I2; Sodium cation; Acetylcholine; Dopamine; Oleoylethanolamide; 3-Hydroxyoctanoate

[Related pathways]
  Fatty acid degradation; Rap1 signaling pathway; Calcium signaling pathway; PI3K-Akt signaling pathway; Apoptosis; Cardiac muscle contraction; Hedgehog signaling pathway; Long-term potentiation; Olfactory transduction; Pancreatic secretion; Bile secretion
